DDX6: predicted functional interactions
Reactome functional interaction network. Organism: Homo sapiens.

DDX6 has a predicted functional interaction (classifier score) with AGO1 (0.92), AGO2 (0.96), AGO3 (0.91), AGO4 (0.91), ATXN2 (0.98), ATXN2L (0.99), CCDC136 (0.89), CNOT1 (0.96), CNOT7 (0.91), CNOT9 (0.89), DDX3X (0.96), DDX4 (0.90), EIF4A1 (0.91), EIF4A2 (0.91), EIF4A3 (0.88), EIF4E (0.96), EIF4ENIF1 (0.91), EIF4G1 (0.96), G3BP1 (0.94), G3BP2 (0.95), GIGYF2 (0.91), GNL3 (0.89), H1-1 (0.89), IGF2BP1 (0.89), IGF2BP2 (0.89), IGF2BP3 (0.89), LARP1 (0.89), LSM12 (0.91), LSM14A (0.99), LSM14B (0.92), NDN (0.89), PABPC1 (0.89), PATL2 (0.89), PUM1 (0.94), RACK1 (0.89), RC3H1 (0.91), RPL13A (0.89), RPS23 (0.89), RPS3 (0.89), SERBP1 (0.89), UBAP2L (0.88), XRN1 (0.88), YBX1 (0.96), YWHAE (0.90), YY1 (0.89), ZFP36 (0.92).